Phosphatidylserine biosynthesis in Nyctibius bracteatus

Class: Phospholipid metabolism. Proteins placed by automatic annotation (unreviewed entries).

Member: L-serine-phosphatidylethanolamine phosphatidyltransferase (EC 2.7.8.29). Genes: Ptdss1_0 (NYCBRA_R00331, A0A7K8SVW5)
  a 1,2-diacyl-sn-glycero-3-phosphoethanolamine + L-serine = a 1,2-diacyl-sn-glycero-3-phospho-L-serine + ethanolamine [RHEA:27606]
  1-hexadecanoyl-2-(9Z-octadecenoyl)-sn-glycero-3-phosphoethanolamine + L-serine = 1-hexadecanoyl-2-(9Z-octadecenoyl)-sn-glycero-3-phospho-L-serine + ethanolamine [RHEA:41484]
  1-(1Z-octadecenyl)-2-(9Z-octadecenoyl)-sn-glycero-3-phosphoethanolamine + L-serine = 1-(1Z-octadecenyl)-2-(9Z-octadecenoyl)-sn-glycero-3-phospho-L-serine + ethanolamine [RHEA:41600]
  1-octadecanoyl-2-(9Z-octadecenoyl)-sn-glycero-3-phosphoethanolamine + L-serine = 1-octadecanoyl-2-(9Z-octadecenoyl)-sn-glycero-3-phospho-L-serine + ethanolamine [RHEA:40795]
  1-octadecanoyl-2-(5Z,8Z,11Z,14Z)-eicosatetraenoyl-sn-glycero-3-phosphoethanolamine + L-serine = 1-octadecanoyl-2-(5Z,8Z,11Z,14Z)-eicosatetraenoyl-sn-glycero-3-phosphoserine + ethanolamine [RHEA:41500]
  1-(1Z-octadecenyl)-2-(4Z,7Z,10Z,13Z,16Z,19Z-docosahexaenoyl)-sn-glycero-3-phosphoethanolamine + L-serine = 1-(1Z-octadecenyl)-2-(4Z,7Z,10Z,13Z,16Z,19Z-docosahexaenoyl)-sn-glycero-3-phospho-L-serine + ethanolamine [RHEA:41496]
  1-octadecanoyl-2-(4Z,7Z,10Z,13Z,16Z,19Z-docosahexaenoyl)-sn-glycero-3-phosphoethanolamine + L-serine = 1-octadecanoyl-2-(4Z,7Z,10Z,13Z,16Z,19Z-docosahexaenoyl)-sn-glycero-3-phosphoserine + ethanolamine [RHEA:41492]
  1-(1Z-octadecenyl)-2-(5Z,8Z,11Z,14Z- eicosatetraenoyl)-sn-glycero-3-phosphoethanolamine + L-serine = 1-(1Z-octadecenyl)-2-(5Z,8Z,11Z,14Z-eicosatetraenoyl)-sn-glycero-3-phospho-L-serine + ethanolamine [RHEA:41604]
  1-hexadecanoyl-2-(4Z,7Z,10Z,13Z,16Z,19Z-docosahexaenoyl)-sn-glycero-3-phosphoethanolamine + L-serine = 1-hexadecanoyl-2-(4Z,7Z,10Z,13Z,16Z,19Z-docosahexaenoyl)-sn-glycero-3-phosphoserine + ethanolamine [RHEA:41488]
Member: L-serine-phosphatidylethanolamine phosphatidyltransferase (EC 2.7.8.29). Genes: Ptdss1_1 (NYCBRA_R12936, A0A7K8T887)
  a 1,2-diacyl-sn-glycero-3-phosphoethanolamine + L-serine = a 1,2-diacyl-sn-glycero-3-phospho-L-serine + ethanolamine [RHEA:27606]
  a 1,2-diacyl-sn-glycero-3-phosphocholine + L-serine = a 1,2-diacyl-sn-glycero-3-phospho-L-serine + choline [RHEA:45088]
